L-cysteine biosynthesis in Drosophila kikkawai

Class: Amino-acid biosynthesis. Proteins placed by automatic annotation (unreviewed entries).

Sub-pathway: L-cysteine from L-homocysteine and L-serine
Step 1 of 2: cystathionine beta-synthase (EC 4.2.1.22). Genes: Cbs (A0A6P4IFN1)
  L-homocysteine + L-serine = L,L-cystathionine + H2O [RHEA:10112]

Not placed at a step:
Other members. Genes: Cth (A0A6P4J8P6)
